MapMan bin: Protein biosynthesis > ribosome biogenesis > small ribosomal subunit (SSU) > SSU processome > pre-40S ribosomal subunit nuclear assembly > MPP10 module > assembly factor (Imp4)
Species: Trochodendron aralioides
Database: MapMan bin assignment (PLAZA 5.0)
Identifier: 17.1.3.2.1.1.2
Parent bin: Protein biosynthesis > ribosome biogenesis > small ribosomal subunit (SSU) > SSU processome > pre-40S ribosomal subunit nuclear assembly > MPP10 module

Genes assigned to this bin (2):
- TAR623G1431
- TAR633G1412
